Pathway: Valine, leucine and isoleucine degradation - Streptococcus pasteurianus
KEGG pathway stb00280
Organism: Streptococcus pasteurianus (Prokaryotes > Bacteria > Bacilli > Streptococcus)
Derived from the reference map by orthology, which does not show that the pathway is active here.
Class: Metabolism > Amino acid metabolism

Reactions:
  L-Leucine <=> 4-Methyl-2-oxopentanoate. L-Leucine + 2-Oxoglutarate <=> 4-Methyl-2-oxopentanoate + L-Glutamate (R01090, EC 2.6.1.42). Catalysed by branched-chain amino acid aminotransferase: ilvE (SGPB_0844).
  Enzyme N6-(dihydrolipoyl)lysine => Enzyme N6-(lipoyl)lysine. Enzyme N6-(dihydrolipoyl)lysine + NAD+ <=> Enzyme N6-(lipoyl)lysine + NADH + H+ (R07618, EC 1.8.1.4). Catalysed by dihydrolipoyl dehydrogenase: pdhD (SGPB_0744).
  Acetyl-CoA + Acetoacetyl-CoA => (S)-3-Hydroxy-3-methylglutaryl-CoA. (S)-3-Hydroxy-3-methylglutaryl-CoA + CoA <=> Acetyl-CoA + H2O + Acetoacetyl-CoA (R01978, EC 2.3.3.10). Catalysed by hydroxymethylglutaryl-CoA synthase: mvaS (SGPB_1169).
  L-Valine <=> 3-Methyl-2-oxobutanoic acid. L-Valine + 2-Oxoglutarate <=> 3-Methyl-2-oxobutanoic acid + L-Glutamate (R01214, EC 2.6.1.42). Catalysed by branched-chain amino acid aminotransferase: ilvE.
  L-Isoleucine <=> (S)-3-Methyl-2-oxopentanoic acid. L-Isoleucine + 2-Oxoglutarate <=> (S)-3-Methyl-2-oxopentanoic acid + L-Glutamate (R02199, EC 2.6.1.42). Catalysed by branched-chain amino acid aminotransferase: ilvE.
